# Peroxisome - Marinobacter sp. JH2
KEGG pathway marj04146
Organism: Marinobacter sp. JH2 (Prokaryotes > Bacteria > other Gammaproteobacteria > Marinobacter)
The steps and any description are KEGG's general ones. This genome's genes are matched to them by orthology.
Class: Cellular Processes > Transport and catabolism

## Genes
- yfdE (MARI_17100): acetyl-CoA:oxalate CoA-transferase [K01796; EC 5.1.99.4]
- MARI_02270: long-chain-fatty-acid--CoA ligase FadD15 [K01897; EC 6.2.1.3]
- MARI_08410: long-chain-fatty-acid--CoA ligase FadD15 [K01897; EC 6.2.1.3]
- fadD (MARI_12660): long-chain-fatty-acid--CoA ligase [K01897; EC 6.2.1.3]
- nudC (MARI_19630): NADH pyrophosphatase [K03426; EC 3.6.1.22]
- MARI_25340: hypothetical protein [K01578; EC 4.1.1.9]
- MARI_10350: hypothetical protein [K00803; EC 2.5.1.26]
- MARI_19590: hypothetical protein [K13356; EC 1.2.1.84]
- icd (MARI_27120): isocitrate dehydrogenase [K00031; EC 1.1.1.42]
- liuE (MARI_18450): 3-hydroxy-3-isohexenylglutaryl-CoA/hydroxy-methylglutaryl-CoA lyase [K01640; EC 4.1.3.4]
- sodB (MARI_16880): superoxide dismutase [K04564; EC 1.15.1.1]
